Oceanobacillus_SEED_model (itsamit/GCM): Nicotinate and nicotinamide metabolism
Organism: Oceanobacillus sp. 143
14 reactions and 17 genes.
The model file names no subsystems; reactions are grouped by the subsystem or pathway that their identifiers have in BiGG, VMH, KEGG or MetaCyc, so a group may be only a fragment of its pathway.

1. ATP:NAD+ 2'-phosphotransferase, EC 2.7.1.23
   ATP + NAD <=> NADP + ADP + H+  (cytosol_0)
   Genes: fig|6666666.1000604.peg.2403

2. L-aspartate:NADP+ oxidoreductase (deaminating), EC 1.4.1.21
   NADP + L-Aspartate => 2 H+ + NADPH + Iminoaspartate  (cytosol_0)
   Genes: unknown gene

3. glycerone phosphate iminosuccinate alkyltransferase cyclizing, EC 2.5.1.72
   Glycerone-phosphate + Iminoaspartate => Phosphate + 2 H2O + Quinolinate  (cytosol_0)
   Genes: unknown gene

4. Nicotinate nucleotide pyrophosphate phosphoribosyltransferase carboxylating, EC 2.4.2.19
   H+ + PRPP + Quinolinate => CO2 + PPi + Nicotinate  (cytosol_0)
   Genes: fig|6666666.1000604.peg.2105

5. Nicotinate D-ribonucleotide phosphohydrolase, EC 3.1.3.5
   H2O + Nicotinate => Phosphate + Nicotinate D-ribonucleoside  (cytosol_0)
   Genes: fig|6666666.1000604.peg.5727 or fig|6666666.1000604.peg.6401 or fig|6666666.1000604.peg.5728

6. Nicotinate D-ribonucleoside:orthophosphate ribosyltransferase, EC 2.4.2.1
   Phosphate + Nicotinate D-ribonucleoside <=> H+ + Niacin + Ribose  (cytosol_0)
   Genes: fig|6666666.1000604.peg.4328 or fig|6666666.1000604.peg.4326 or fig|6666666.1000604.peg.4327 or fig|6666666.1000604.peg.3483

7. Nicotinate D ribonucleotide diphosphate phosphoribosyltransferase, EC 2.4.2.11
   PPi + Nicotinate <=> PRPP + Niacin  (cytosol_0)
   Genes: fig|6666666.1000604.peg.4098

8. N-Ribosylnicotinamide:orthophosphate ribosyltransferase, EC 2.4.2.1
   Phosphate + N-Ribosylnicotinamide <=> H+ + Nicotinamide + Ribose  (cytosol_0)
   Genes: fig|6666666.1000604.peg.4327 or fig|6666666.1000604.peg.4326 or fig|6666666.1000604.peg.4328 or fig|6666666.1000604.peg.3483 or fig|6666666.1000604.peg.3483

9. Nicotinamide amidohydrolase, EC 3.5.1.19, 3.5.1.4
   H2O + Nicotinamide => NH3 + Niacin  (cytosol_0)
   Genes: fig|6666666.1000604.peg.34 or fig|6666666.1000604.peg.832

10. ATP:nicotinamide-nucleotide adenylyltransferase, EC 2.7.7.1, 2.7.7.18
   ATP + Nicotinate <=> PPi + Deamido-NAD  (cytosol_0)
   Genes: fig|6666666.1000604.peg.3708 or fig|6666666.1000604.peg.3709 or fig|6666666.1000604.peg.3709 or fig|6666666.1000604.peg.3708

11. deamido NAD plus ammonia ligase AMP forming, EC 6.3.1.5, 6.3.5.1
   ATP + NH3 + Deamido-NAD => NAD + PPi + AMP + 2 H+  (cytosol_0)
   Genes: fig|6666666.1000604.peg.4581

12. Nicotinamide ribonucleotide phosphohydrolase, EC 3.1.3.5
   H2O + Nicotinamide => Phosphate + N-Ribosylnicotinamide  (cytosol_0)
   Genes: fig|6666666.1000604.peg.6401 or fig|6666666.1000604.peg.5727 or fig|6666666.1000604.peg.5728

13. ATP:N-ribosylnicotinamide 5'-phosphotransferase, EC 2.7.1.22
   ATP + N-Ribosylnicotinamide <=> ADP + H+ + Nicotinamide  (cytosol_0)
   Genes: fig|6666666.1000604.peg.3007 or fig|6666666.1000604.peg.3006

14. ATP:nicotinamide-nucleotide adenylyltransferase, EC 2.7.7.1, 2.7.7.18
   ATP + Nicotinamide <=> NAD + PPi  (cytosol_0)
   Genes: fig|6666666.1000604.peg.3709 or fig|6666666.1000604.peg.3708

Genes: fig|6666666.1000604.peg.5727, fig|6666666.1000604.peg.6401, fig|6666666.1000604.peg.5728, fig|6666666.1000604.peg.2105, fig|6666666.1000604.peg.34, fig|6666666.1000604.peg.832, fig|6666666.1000604.peg.3708, fig|6666666.1000604.peg.3709, fig|6666666.1000604.peg.4327, fig|6666666.1000604.peg.4326, fig|6666666.1000604.peg.4328, fig|6666666.1000604.peg.3483, fig|6666666.1000604.peg.4098, fig|6666666.1000604.peg.3007, fig|6666666.1000604.peg.3006, fig|6666666.1000604.peg.2403, fig|6666666.1000604.peg.4581